Protein modification > acetylation
Zea mays, MapMan bin assignment (MapMan store resource 537)

Identifier: 18.2
Parent bin: Protein modification
Child terms with annotated genes: Protein modification > acetylation > NatA/NatE N-terminal acetylase complexes (7); Protein modification > acetylation > NatB N-terminal acetylase complex (2); Protein modification > acetylation > NatC N-terminal acetylase complex (5); Protein modification > acetylation > N-terminal acetylase (NatD) (1); Protein modification > acetylation > N-terminal acetylase (NatF/NAA60) (1); Protein modification > acetylation > N-terminal acetylase (NatG/NAA70) (1); Protein modification > acetylation > protein deacetylase (4)

Protein modification > acetylation > NatA/NatE N-terminal acetylase complexes (7):
- LOC100272537 (uncharacterized LOC100272537)
- LOC100274696 (uncharacterized LOC100274696)
- LOC100282487 (uncharacterized LOC100282487)
- LOC541935 (uncharacterized LOC541935)
- Zm00001d038949
- Zm00001d042829
- Zm00001d053294

Protein modification > acetylation > NatB N-terminal acetylase complex (2):
LOC103631495, LOC541936

Protein modification > acetylation > NatC N-terminal acetylase complex (5):
- LOC100280759 (sm protein)
- Zm00001d052009
- LOC100284223 (putative acyl-CoA N-acyltransferases (NAT) family protein)
- LOC103654412 (N-alpha-acetyltransferase MAK3)
- LOC103626283 (N-alpha-acetyltransferase 38, NatC auxiliary subunit)

Protein modification > acetylation > N-terminal acetylase (NatD) (1):
- LOC100283323 (N-acetyltransferase)

Protein modification > acetylation > N-terminal acetylase (NatF/NAA60) (1):
- LOC100193024 (uncharacterized LOC100193024)

Protein modification > acetylation > N-terminal acetylase (NatG/NAA70) (1):
- LOC100285490 (uncharacterized LOC100285490)

Protein modification > acetylation > protein deacetylase (4):
- Zm00001d050270
- LOC100285641 (acyl-protein thioesterase 1)
- LOC103642184 (probable inactive carboxylesterase Os04g0669700)
- LOC103645786 (probable carboxylesterase Os04g0669600)
